MapMan bin: Cell cycle organisation > DNA replication > telomere replication > telomeric dsDNA-binding protein
Species: Setaria viridis
Database: MapMan bin assignment (PLAZA 5.0)
Identifier: 13.2.5.3
Parent bin: Cell cycle organisation > DNA replication > telomere replication

Genes assigned to this bin (10):
- LOC117837151 (uncharacterized LOC117837151)
- LOC117838522 (telomere repeat-binding protein 5)
- LOC117840006 (uncharacterized LOC117840006)
- LOC117843937 (uncharacterized LOC117843937)
- LOC117846537 (uncharacterized LOC117846537)
- LOC117852540 (uncharacterized LOC117852540)
- LOC117852554 (telomere repeat-binding protein 2)
- LOC117852682 (uncharacterized LOC117852682)
- LOC117858846 (telomere-binding protein 1)
- LOC117864310 (telomere-binding protein 1)
